L-isoleucine biosynthesis in Propionispora hippei DSM 15287

Class: Amino-acid biosynthesis. Proteins placed by automatic annotation (unreviewed entries).

Sub-pathway: 2-oxobutanoate from pyruvate
Step 1 of 3: (R)-citramalate synthase (EC 2.3.3.21). Genes: SAMN02745170_03492 (A0A1M6MNY7)
  pyruvate + acetyl-CoA + H2O = (3R)-citramalate + CoA + H(+) [RHEA:19045]

Sub-pathway: L-isoleucine from 2-oxobutanoate
Step 1 of 4: acetolactate synthase (EC 2.2.1.6). Genes: SAMN02745170_01502 (A0A1M6FN61), SAMN02745170_01505 (A0A1M6FNI1), SAMN02745170_03737 (A0A1M6NCR5), SAMN02745170_03736 (A0A1M6NCZ0)
  2 pyruvate + H(+) = (2S)-2-acetolactate + CO2 [RHEA:25249]
Step 2 of 4: ketol-acid reductoisomerase (NADP(+)) (EC 1.1.1.86); ketol-acid reductoisomerase [NAD(P)(+)] (EC 1.1.1.383). Genes: ilvC (SAMN02745170_01503, A0A1M6FN65)
  (2R)-2,3-dihydroxy-3-methylbutanoate + NADP(+) = (2S)-2-acetolactate + NADPH + H(+) [RHEA:22068]
  (2R,3R)-2,3-dihydroxy-3-methylpentanoate + NADP(+) = (S)-2-ethyl-2-hydroxy-3-oxobutanoate + NADPH + H(+) [RHEA:13493]
Step 3 of 4: dihydroxy-acid dehydratase (EC 4.2.1.9). Genes: ilvD (SAMN02745170_02707, A0A1M6JWU2)
  (2R)-2,3-dihydroxy-3-methylbutanoate = 3-methyl-2-oxobutanoate + H2O [RHEA:24809]
  (2R,3R)-2,3-dihydroxy-3-methylpentanoate = (S)-3-methyl-2-oxopentanoate + H2O [RHEA:27694]
Step 4 of 4: branched-chain-amino-acid transaminase (EC 2.6.1.42). Genes: SAMN02745170_01944 (A0A1M6H8U4)
  L-leucine + 2-oxoglutarate = 4-methyl-2-oxopentanoate + L-glutamate [RHEA:18321]
  L-valine + 2-oxoglutarate = 3-methyl-2-oxobutanoate + L-glutamate [RHEA:24813]
  L-isoleucine + 2-oxoglutarate = (S)-3-methyl-2-oxopentanoate + L-glutamate [RHEA:24801]
